Organism: Caenimonas sedimenti. Proteins placed by automatic annotation (unreviewed entries).

Sub-pathway: CoA from (R)-pantothenate
Step 1 of 5: pantothenate kinase (EC 2.7.1.33). Genes: coaX (FN976_24980, A0A562ZHV1)
  (R)-pantothenate + ATP = (R)-4'-phosphopantothenate + ADP + H(+) [RHEA:16373]
Step 3 of 5: phosphopantothenoylcysteine decarboxylase (EC 4.1.1.36); phosphopantothenate--cysteine ligase (CTP) (EC 6.3.2.5). Genes: coaBC (FN976_02880, A0A562ZXV5)
  N-[(R)-4-phosphopantothenoyl]-L-cysteine + H(+) = (R)-4'-phosphopantetheine + CO2 [RHEA:16793]
  (R)-4'-phosphopantothenate + L-cysteine + CTP = N-[(R)-4-phosphopantothenoyl]-L-cysteine + CMP + diphosphate + H(+) [RHEA:19397]
Step 4 of 5: pantetheine-phosphate adenylyltransferase (EC 2.7.7.3). Genes: coaD (FN976_15380, A0A562ZPZ5)
  (R)-4'-phosphopantetheine + ATP + H(+) = 3'-dephospho-CoA + diphosphate [RHEA:19801]
Step 5 of 5: dephospho-CoA kinase (EC 2.7.1.24). Genes: coaE (FN976_20920, A0A562ZL18)
  3'-dephospho-CoA + ATP = ADP + CoA + H(+) [RHEA:18245]

Pathway: coenzyme A biosynthesis (cofactor biosynthesis) in Caenimonas sedimenti.
